Pyridoxine 5'-phosphate biosynthesis in Desulfurivibrio alkaliphilus AHT 2

Class: Cofactor biosynthesis. Proteins placed by automatic annotation (unreviewed entries).

Sub-pathway: pyridoxine 5'-phosphate from D-erythrose 4-phosphate
Step 3 of 5: phosphoserine transaminase (EC 2.6.1.52). Genes: serC (DaAHT2_0797, D6Z1S6)
  4-(phosphooxy)-L-threonine + 2-oxoglutarate = (R)-3-hydroxy-2-oxo-4-phosphooxybutanoate + L-glutamate [RHEA:16573]
  O-phospho-L-serine + 2-oxoglutarate = 3-phosphooxypyruvate + L-glutamate [RHEA:14329]
Step 4 of 5: 4-hydroxythreonine-4-phosphate dehydrogenase (EC 1.1.1.262). Genes: pdxA (DaAHT2_1165, D6Z2T8)
  4-(phosphooxy)-L-threonine + NAD(+) = 3-amino-2-oxopropyl phosphate + CO2 + NADH [RHEA:32275]
Step 5 of 5: pyridoxine 5'-phosphate synthase (EC 2.6.99.2). Genes: pdxJ (DaAHT2_0453, D6Z002)
  3-amino-2-oxopropyl phosphate + 1-deoxy-D-xylulose 5-phosphate = pyridoxine 5'-phosphate + phosphate + 2 H2O + H(+) [RHEA:15265]
